RNA biosynthesis > transcriptional regulation > transcriptional repression > PPD-KIX repressor complex
Glycine max, MapMan bin assignment (PLAZA 5.0)

Identifier: 15.5.51.7
Parent bin: RNA biosynthesis > transcriptional regulation > transcriptional repression
Child terms with annotated genes: RNA biosynthesis > transcriptional regulation > transcriptional repression > PPD-KIX repressor complex > component PEAPOD (2); RNA biosynthesis > transcriptional regulation > transcriptional repression > PPD-KIX repressor complex > component KIX (5)

RNA biosynthesis > transcriptional regulation > transcriptional repression > PPD-KIX repressor complex > component PEAPOD (2):
- LOC100808970 (protein TIFY 4B)
- LOC100813937 (protein TIFY 4B)

RNA biosynthesis > transcriptional regulation > transcriptional repression > PPD-KIX repressor complex > component KIX (5):
- Glyma.13G158300
- LOC100791147 (uncharacterized LOC100791147)
- LOC100798900 (uncharacterized LOC100798900)
- LOC100803816 (uncharacterized LOC100803816)
- LOC100806760 (uncharacterized LOC100806760)
